Anaplerotic Reactions in Saccharopolyspora jiangxiensis CGMCC 4 3529
Subsystem of EMBL GEMs Saccharopolyspora jiangxiensis CGMCC 4 3529, a genome-scale metabolic model of Saccharopolyspora jiangxiensis CGMCC 4 3529. It holds 7 reactions and 9 genes.
The model file names no subsystems; reactions are grouped by the subsystem or pathway that their identifiers have in BiGG, VMH, KEGG or MetaCyc, so a group may be only a fragment of its pathway.

1. Isocitrate lyase (ICL), EC 4.1.3.1
   Isocitrate -> Glyoxylate + Succinate  (cytosol)
   Genes: WP_093351641.1

2. Malate synthase (MALS), EC 2.3.3.9
   Acetyl-CoA + Glyoxylate + H2O -> CoA + H+ + L-Malate  (cytosol)
   Genes: WP_093352367.1

3. Malic enzyme (NAD) (ME1), EC 1.1.1.39
   L-Malate + NAD+ -> CO2 + NADH + Pyruvate  (cytosol)
   Genes: WP_093356952.1

4. Malic enzyme (NADP) (ME2), EC 1.1.1.40
   L-Malate + NADP+ -> CO2 + NADPH + Pyruvate  (cytosol)
   Genes: WP_093356952.1 or WP_093358904.1

5. Inorganic diphosphatase (PPA), EC 3.6.1.1
   H2O + Diphosphate -> H+ + 2 Phosphate  (cytosol)
   Genes: WP_093156441.1 or WP_093349626.1 or WP_093349638.1 or WP_093354899.1

6. Inorganic triphosphatase (PPA2), EC 3.6.1.25
   H2O + Inorganic triphosphate -> H+ + Phosphate + Diphosphate  (cytosol)
   Genes: WP_093349626.1 or WP_093354899.1

7. Phosphoenolpyruvate carboxykinase (PPCK), EC 4.1.1.49
   ATP + Oxaloacetate -> ADP + CO2 + Phosphoenolpyruvate  (cytosol)
   Genes: WP_093350463.1